One subsystem of 1816691.3 (emmamglass/ProbioticsAndWomensHealth), a genome-scale metabolic model of Cohnella massiliensis: 3 reactions and 6 genes.
The model file names no subsystems; reactions are grouped by the subsystem or pathway that their identifiers have in BiGG, VMH, KEGG or MetaCyc, so a group may be only a fragment of its pathway.
Gene identifiers with a prefix, such as coh:EAV92_14425, appear to be sequence matches in KEGG and can belong to other species.

1. Transketolase, Putative, EC 2.2.1.1
   D-fructose-6-phosphate + Glyceraldehyde3-phosphate <-> D-Xylulose5-phosphate + D-Erythrose4-phosphate  (cytosol)
   Genes: coh:EAV92_14425 or pow:IJ21_31800 or coh:EAV92_14615 or pow:IJ21_31790

2. Sedoheptulose 1,7-Bisphosphate D-Glyceraldehyde-3-Phosphate-Lyase, EC 4.1.2.-, 4.1.2.13
   Glycerone-phosphate + D-Erythrose4-phosphate <-> Sedoheptulose 1,7-bisphosphate  (cytosol)
   Genes: coh:EAV92_20360

3. 3-phospho-D-glycerate carboxy-lyase (dimerizing), EC 4.1.1.39
   H2O + CO2 + D-Ribulose 1,5-bisphosphate <-> 2 H+ + 2 3-Phosphoglycerate  (cytosol)
   Genes: pms:KNP414_04768

Subsystem: Carbon fixation in photosynthetic organisms